Coenzyme A biosynthesis in Streptomyces triticiradicis

Class: Cofactor biosynthesis. Proteins placed by automatic annotation (unreviewed entries).

Sub-pathway: CoA from (R)-pantothenate
Step 1 of 5: pantothenate kinase (EC 2.7.1.33). Genes: coaX (F8144_39930, A0A7J5D3E9), coaA (F8144_11905, A0A7J5DJB9)
  (R)-pantothenate + ATP = (R)-4'-phosphopantothenate + ADP + H(+) [RHEA:16373]
Step 3 of 5: phosphopantothenoylcysteine decarboxylase (EC 4.1.1.36); phosphopantothenate--cysteine ligase (CTP) (EC 6.3.2.5). Genes: coaBC (F8144_07755, A0A7J5DLE5)
  N-[(R)-4-phosphopantothenoyl]-L-cysteine + H(+) = (R)-4'-phosphopantetheine + CO2 [RHEA:16793]
  (R)-4'-phosphopantothenate + L-cysteine + CTP = N-[(R)-4-phosphopantothenoyl]-L-cysteine + CMP + diphosphate + H(+) [RHEA:19397]
Step 4 of 5: pantetheine-phosphate adenylyltransferase (EC 2.7.7.3). Genes: coaD (F8144_27165, A0A7J5DC46)
  (R)-4'-phosphopantetheine + ATP + H(+) = 3'-dephospho-CoA + diphosphate [RHEA:19801]
Step 5 of 5: dephospho-CoA kinase (EC 2.7.1.24). Genes: coaE (F8144_38390, A0A7J5D477)
  3'-dephospho-CoA + ATP = ADP + CoA + H(+) [RHEA:18245]
